L-phenylalanine biosynthesis in Streptomyces pactum

Class: Amino-acid biosynthesis. Proteins placed by automatic annotation (unreviewed entries).

Sub-pathway: phenylpyruvate from prephenate
Step 1 of 1: prephenate dehydratase (EC 4.2.1.51). Genes: B1H29_18980 (A0A1S6JAG2)
  prephenate + H(+) = 3-phenylpyruvate + CO2 + H2O [RHEA:21648]
